Galactose metabolism - Ligilactobacillus agilis
KEGG pathway lagl00052
Organism: Ligilactobacillus agilis (Prokaryotes > Bacteria > Bacilli > Ligilactobacillus)
Projected from a reference pathway through KEGG orthologs, so not all of it need apply to this organism.
Class: Metabolism > Carbohydrate metabolism

[UDP-Galf biosynthesis, UDP-Glc => UDP-Galf (module M01004, complete in this genome)]
1) UDP-glucose <=> UDP-alpha-D-galactose (R00291, EC 5.1.3.2). Catalysed by UDP-glucose 4-epimerase: BEN83_08130.
2) UDP-alpha-D-galactose <=> UDP-alpha-D-galactofuranose (R00505, EC 5.4.99.9). Catalysed by UDP-galactopyranose mutase: BEN83_05045, BEN83_10070.

[Further reactions]
D-Galactose <=> alpha-D-Galactose (R10619, EC 5.1.3.3). Catalysed by aldose 1-epimerase: BEN83_08120.
D-Tagatose 6-phosphate <=> D-Tagatose 1,6-bisphosphate. D-Tagatose 6-phosphate + ATP <=> D-Tagatose 1,6-bisphosphate + ADP (R03236, EC 2.7.1.11). Catalysed by 6-phosphofructokinase 1: BEN83_04330.
D-Tagatose 6-phosphate <=> D-Tagatose 1,6-bisphosphate. CTP + D-Tagatose 6-phosphate <=> CDP + D-Tagatose 1,6-bisphosphate (R03237, EC 2.7.1.11). Catalysed by 6-phosphofructokinase 1: BEN83_04330.
D-Tagatose 6-phosphate <=> D-Tagatose 1,6-bisphosphate. UTP + D-Tagatose 6-phosphate <=> UDP + D-Tagatose 1,6-bisphosphate (R03238, EC 2.7.1.11). Catalysed by 6-phosphofructokinase 1: BEN83_04330.
D-Tagatose 6-phosphate <=> D-Tagatose 1,6-bisphosphate. ITP + D-Tagatose 6-phosphate <=> IDP + D-Tagatose 1,6-bisphosphate (R03239, EC 2.7.1.11). Catalysed by 6-phosphofructokinase 1: BEN83_04330.
alpha-D-Glucose <=> alpha-D-Glucose 6-phosphate. ATP + alpha-D-Glucose <=> ADP + alpha-D-Glucose 6-phosphate (R01786, EC 2.7.1.2). Catalysed by glucokinase: BEN83_06740.
alpha-D-Galactosyl-(1->3)-1D-myo-inositol <=> D-Galactose + myo-Inositol. alpha-D-Galactosyl-(1->3)-1D-myo-inositol + H2O <=> myo-Inositol + D-Galactose (R01194, EC 3.2.1.22). Catalysed by alpha-galactosidase: BEN83_02390.
Raffinose => Sucrose. Raffinose + H2O <=> D-Galactose + Sucrose (R01103, EC 3.2.1.22). Catalysed by alpha-galactosidase: BEN83_02390.
Sucrose => D-Glucose + D-Fructose. Sucrose + H2O <=> D-Fructose + D-Glucose (R00801, EC 3.2.1.26). Catalysed by beta-fructofuranosidase: BEN83_08455, BEN83_08960.
Raffinose => Melibiose. Raffinose + H2O <=> Melibiose + D-Fructose (R02410, EC 3.2.1.26). Catalysed by beta-fructofuranosidase: BEN83_08455, BEN83_08960.
Melibiose => D-Galactose + D-Glucose. Melibiose + H2O <=> D-Galactose + D-Glucose (R01101, EC 3.2.1.22). Catalysed by alpha-galactosidase: BEN83_02390.
Stachyose => D-Galactose + Raffinose. Stachyose + H2O <=> Raffinose + D-Galactose (R03634, EC 3.2.1.22). Catalysed by alpha-galactosidase: BEN83_02390.
Stachyose => D-Gal alpha 1->6D-Gal alpha 1->6D-Glucose. Stachyose + H2O <=> D-Gal alpha 1->6D-Gal alpha 1->6D-Glucose + D-Fructose (R03635, EC 3.2.1.26). Catalysed by beta-fructofuranosidase: BEN83_08455, BEN83_08960.
D-Gal alpha 1->6D-Gal alpha 1->6D-Glucose => Melibiose + D-Galactose. D-Gal alpha 1->6D-Gal alpha 1->6D-Glucose + H2O <=> D-Galactose + Melibiose (R05549, EC 3.2.1.22). Catalysed by alpha-galactosidase: BEN83_02390.
D-Glucose 1-phosphate <=> UDP-glucose. UTP + D-Glucose 1-phosphate <=> Diphosphate + UDP-glucose (R00289, EC 2.7.7.9). Catalysed by UTP--glucose-1-phosphate uridylyltransferase: BEN83_00075, BEN83_04695.
D-Glucose 1-phosphate <=> alpha-D-Glucose 6-phosphate (R00959, EC 5.4.2.2). Catalysed by phosphoglucomutase: BEN83_00865.
3-beta-D-Galactosyl-sn-glycerol <=> Glycerol + D-Galactose. 3-beta-D-Galactosyl-sn-glycerol + H2O <=> D-Galactose + Glycerol (R01104, EC 3.2.1.22). Catalysed by alpha-galactosidase: BEN83_02390.
Epimelibiose <=> D-Mannose + D-Galactose. Epimelibiose + H2O <=> D-Mannose + D-Galactose (R01329, EC 3.2.1.22). Catalysed by alpha-galactosidase: BEN83_02390.
Melibiitol <=> D-Sorbitol + D-Galactose. Melibiitol + H2O <=> D-Sorbitol + D-Galactose (R02926, EC 3.2.1.22). Catalysed by alpha-galactosidase: BEN83_02390.

[Modules complete in this genome]
UDP-Galf biosynthesis, UDP-Glc => UDP-Galf (M01004)
